N(7)-methylguanine-tRNA biosynthesis in Brevundimonas abyssalis TAR-001

Class: tRNA modification. Proteins placed by automatic annotation (unreviewed entries).

Member: tRNA (guanine(46)-N(7))-methyltransferase (EC 2.1.1.33). Genes: trmB (MBEBAB_1814, A0A8E0NBZ1)
  guanosine(46) in tRNA + S-adenosyl-L-methionine = N(7)-methylguanosine(46) in tRNA + S-adenosyl-L-homocysteine [RHEA:42708]
